One subsystem of HepG2 (ecModels, cell_lines), a genome-scale metabolic model of Homo sapiens: 29 reactions and 12 genes.

- H2O + heparan sulfate proteoglycan → [protein]-L-serine + heparan sulfate, free chain in the lysosome. HMR_7225 (EC 3.2.1.166), encoded by HPSE2 or HPSE.
- H2O + heparan sulfate, free chain → heparan sulfate, degradation product 1 + sulfate in the lysosome. HMR_7226 (EC 3.1.6.14), encoded by GNS.
- H2O + heparan sulfate, degradation product 1 → heparan sulfate, degradation product 2 + sulfate in the lysosome. HMR_7227 (EC 3.10.1.1), encoded by SGSH.
- acetyl-CoA [cytosol] + heparan sulfate, degradation product 2 [lysosome] → CoA [cytosol] + heparan sulfate, degradation product 3 [lysosome]. HMR_7228 (EC 2.3.1.78), encoded by HGSNAT.
- H2O + heparan sulfate, degradation product 3 → heparan sulfate, degradation product 4 + N-acetylglucosamine in the lysosome. HMR_7229 (EC 3.2.1.50), encoded by NAGLU.
- H2O + heparan sulfate, degradation product 4 → heparan sulfate, degradation product 5 + L-iduronic acid in the lysosome. HMR_7230 (EC 3.2.1.76), encoded by IDUA.
- H2O + heparan sulfate, degradation product 5 → heparan sulfate, degradation product 6 + sulfate in the lysosome. HMR_7231 (EC 3.1.6.14), encoded by GNS.
- H2O + heparan sulfate, degradation product 6 → heparan sulfate, degradation product 7 + sulfate in the lysosome. HMR_7232 (EC 3.10.1.1), encoded by SGSH.
- acetyl-CoA [cytosol] + heparan sulfate, degradation product 7 [lysosome] → CoA [cytosol] + heparan sulfate, degradation product 8 [lysosome]. HMR_7233 (EC 2.3.1.78), encoded by HGSNAT.
- H2O + heparan sulfate, degradation product 8 → heparan sulfate, degradation product 9 + N-acetylglucosamine in the lysosome. HMR_7234 (EC 3.2.1.50), encoded by NAGLU.
- H2O + heparan sulfate, degradation product 9 → glucuronate + heparan sulfate, degradation product 10 in the lysosome. HMR_7235 (EC 3.2.1.31), encoded by GUSB.
- H2O + heparan sulfate, degradation product 10 → heparan sulfate, degradation product 11 + sulfate in the lysosome. HMR_7236, no gene assigned.
- H2O + heparan sulfate, degradation product 11 → heparan sulfate, degradation product 12 + sulfate in the lysosome. HMR_7237 (EC 3.1.6.14), encoded by GNS.
- H2O + heparan sulfate, degradation product 12 → heparan sulfate, degradation product 13 + sulfate in the lysosome. HMR_7238 (EC 3.10.1.1), encoded by SGSH.
- acetyl-CoA [cytosol] + heparan sulfate, degradation product 13 [lysosome] → CoA [cytosol] + heparan sulfate, degradation product 14 [lysosome]. HMR_7239 (EC 2.3.1.78), encoded by HGSNAT.
- H2O + heparan sulfate, degradation product 14 → heparan sulfate, degradation product 15 + N-acetylglucosamine in the lysosome. HMR_7240 (EC 3.2.1.50), encoded by NAGLU.
- H2O + heparan sulfate, degradation product 15 → heparan sulfate, degradation product 16 + sulfate in the lysosome. HMR_7241 (EC 3.1.6.13), encoded by IDS.
- H2O + heparan sulfate, degradation product 16 → heparan sulfate, degradation product 17 + L-iduronic acid in the lysosome. HMR_7242 (EC 3.2.1.76), encoded by IDUA.
- H2O + heparan sulfate, degradation product 17 → heparan sulfate, degradation product 18 + sulfate in the lysosome. HMR_7243, no gene assigned.
- H2O + heparan sulfate, degradation product 18 → heparan sulfate, degradation product 19 + sulfate in the lysosome. HMR_7244 (EC 3.10.1.1), encoded by SGSH.
- acetyl-CoA [cytosol] + heparan sulfate, degradation product 19 [lysosome] → CoA [cytosol] + heparan sulfate, degradation product 20 [lysosome]. HMR_7245 (EC 2.3.1.78), encoded by HGSNAT.
- H2O + heparan sulfate, degradation product 20 → heparan sulfate, degradation product 21 + N-acetylglucosamine in the lysosome. HMR_7246 (EC 3.2.1.50), encoded by NAGLU.
- H2O + heparan sulfate, degradation product 21 → heparan sulfate, degradation product 22 + sulfate in the lysosome. HMR_7247 (EC 3.1.6.13), encoded by IDS.
- H2O + heparan sulfate, degradation product 22 → heparan sulfate, degradation product 23 + L-iduronic acid in the lysosome. HMR_7248 (EC 3.2.1.76), encoded by IDUA.
- H2O + heparan sulfate, degradation product 23 → heparan sulfate, degradation product 24 + sulfate in the lysosome. HMR_7249, no gene assigned.
- H2O + heparan sulfate, degradation product 24 → heparan sulfate, degradation product 25 + N-acetylglucosamine in the lysosome. HMR_7250 (EC 3.2.1.50), encoded by NAGLU.
- H2O + hyaluronate → glucuronate + hyaluronan degradation product 1 in the lysosome. HMR_7571 (EC 3.2.1.31), encoded by GUSB.
- H2O + hyaluronan degradation product 1 → hyaluronan biosynthesis, precursor 1 + N-acetylglucosamine in the lysosome. HMR_7572 (EC 3.2.1.52), encoded by HEXB or HEXD or HEXA.
- 2 H2O + hyaluronan biosynthesis, precursor 1 → glucuronate + N-acetylglucosamine in the lysosome. HMR_7573, encoded by GUSB.

Subsystem: Heparan sulfate degradation